One subsystem of Gut microbiome atlas model msp_0958, a genome-scale metabolic model of unclassified Flavonifractor (metagenomic species pangenome msp_0958): 4 reactions.
The model file names no subsystems; reactions are grouped by the subsystem or pathway that their identifiers have in BiGG, VMH, KEGG or MetaCyc, so a group may be only a fragment of its pathway.

1. Ammonia:(acceptor) oxidoreductase, EC 1.7.1.10, 1.7.99.1
   NADH + 2 H+ + Hydroxylamine → H2O + NAD + NH3  (cytosol)

2. Nitrile aminohydrolase, EC 3.5.5.1, 3.5.5.2, 3.5.5.5, 3.5.5.7
   2 H2O + R-CN ⇌ NH3 + Carboxylic acid  (cytosol)

3. ATP:carbamate phosphotransferase, EC 2.7.2.2
   ADP + Carbamoylphosphate → ATP + H+ + Carbamate  (cytosol)

4. ethylnitronate:oxygen 2-oxidoreductase (nitrite-forming), EC 1.13.12.16
   O2 + FMNH2 + Ethylnitronate → H2O + FMN + Acetaldehyde + Nitrite  (cytosol)

Subsystem: Nitrogen metabolism